A KEGG organism pathway
Organism: Musca domestica (house fly) (Eukaryotes > Animals > Insects > Diptera)
Projected from a reference pathway through KEGG orthologs, so not all of it need apply to this organism.

Interactions and regulation (reference wiring, genes placed by orthology)
Key: -> activation, -| inhibition, => induced expression, =| repressed expression, --- binding, -+- dissociation, ..> indirect effect, -/- lost interaction, ... state change.
Rac2 group (Rac2, RhoL, Mtl, Rac1, 131806997 [RAC1]) -> Pi3K92E/Pi3K21B
Pi3K92E/Pi3K21B -> Akt (indirect effect)
Akt -> Rel (indirect effect)
Myd88 -> Fadd; the complex of pll + 101888716 [IRAK4]/131804142 [IRAK4]
Fadd -> 101900122 [CASP8]
the complex of pll + 101888716 [IRAK4]/131804142 [IRAK4] -> Traf6
Traf6 -> Tak1
Tak1 -> IKKbeta; lic; Mkk4/101892997 [MAP2K7] (phosphorylation)
IKKbeta phosphorylates 101889324 [NFKBIA]/131801985 [NFKBIA]
101889324 [NFKBIA]/131801985 [NFKBIA] -| Rel
Mkk4/101892997 [MAP2K7] phosphorylates bsk/101896705 [JNK]
bsk/101896705 [JNK] phosphorylates Jra
lic phosphorylates p38b
p38b -> Jra
Myd88 -> Traf6
IKKbeta -> Rel
Traf6 -> Tak1
Dsor1 phosphorylates rl
rl -> Jra
Myd88 -> pll
Traf-like -> IKKepsilon
101888716 [IRAK4]/131804142 [IRAK4] --- Traf6
101888716 [IRAK4]/131804142 [IRAK4] -> pll (phosphorylation)

Genes
Rac2 (101893580): ras-related protein Rac2 [K04392]
RhoL (101897174): ras-like GTP-binding protein RhoL [K04392]
Mtl (101898196): ras-related C3 botulinum toxin substrate 1 isoform X2 [K04392]
Rac1 (101900181): ras-related protein Rac1 [K04392]
131806997: ras-related C3 botulinum toxin substrate 1-like [K04392]
Pi3K92E (101900071): phosphatidylinositol 4,5-bisphosphate 3-kinase catalytic subunit delta isoform [K00922; EC 2.7.1.153]
Pi3K21B (101896300): phosphatidylinositol 3-kinase regulatory subunit gamma [K02649]
Akt (101899191): RAC serine/threonine-protein kinase [K04456; EC 2.7.11.1]
109611600: toll-interacting protein [K05402]
Myd88 (101901307): myeloid differentiation primary response protein MyD88 isoform X1 [K04729]
Fadd (101896030): fas-associated death domain protein [K02373]
101900122: caspase-8 [K04398; EC 3.4.22.61]
101888716: protein Tube [K04733; EC 2.7.11.1]
131804142: protein Tube-like [K04733; EC 2.7.11.1]
pll (101891255): serine/threonine-protein kinase pelle [K04730; EC 2.7.11.1]
Traf6 (101890213): TNF receptor-associated factor 6 [K03175; EC 2.3.2.27]
Tab2 (101892773): dual specificity protein kinase splA isoform X3 [K04404]
Tak1 (101898114): mitogen-activated protein kinase kinase kinase 7 isoform X1 [K04427; EC 2.7.11.25]
IKKbeta (101888056): inhibitor of nuclear factor kappa-B kinase subunit beta [K07209; EC 2.7.11.10]
101889324: NF-kappa-B inhibitor cactus [K04734]
131801985: NF-kappa-B inhibitor cactus-like isoform X1 [K04734]
Rel (101893515): nuclear factor NF-kappa-B p110 subunit [K02580]
Dsor1 (101901485): dual specificity mitogen-activated protein kinase kinase dSOR1 isoform X1 [K04368; EC 2.7.12.2]
rl (101889743): mitogen-activated protein kinase ERK-A [K04371; EC 2.7.11.24]
lic (101897152): dual specificity mitogen-activated protein kinase kinase 3 [K04432; EC 2.7.12.2]
Mkk4 (101894864): dual specificity mitogen-activated protein kinase kinase 4 [K04430; EC 2.7.12.2]
101892997: dual specificity mitogen-activated protein kinase kinase hemipterous [K04431; EC 2.7.12.2]
p38b (101898223): mitogen-activated protein kinase p38b [K04441; EC 2.7.11.24]
101896705: stress-activated protein kinase JNK-like [K04440; EC 2.7.11.24]
bsk (101900990): stress-activated protein kinase JNK [K04440; EC 2.7.11.24]
Jra (101896731): transcription factor Jra isoform X1 [K04448]
IKKepsilon (101896529): serine/threonine-protein kinase TBK1 [K05410; EC 2.7.11.10]
Traf-like (101891629): TNF receptor-associated factor 3 [K03174]

This pathway is Toll-like receptor signaling pathway - Musca domestica (house fly).
KEGG pathway mde04620
Class: Organismal Systems > Immune system
